Path2Models BMID000000141145: Alanine, aspartate and glutamate metabolism
Organism: Tetrahymena thermophila (strain SB210)
22 reactions and 18 genes.
The model assigns no subsystems; reactions are grouped by the KEGG pathway of their KEGG reaction, so a group may be only a fragment of its pathway. Arrows are two-way because the pipeline did not curate directions.

1. N6-(1,2-dicarboxyethyl)AMP AMP-lyase (fumarate-forming), EC 4.3.2.2
   AMP + fumarate(2-) <=> N(6)-(1,2-dicarboxylatoethyl)-AMP(4-)  (intracellular)
   Genes: TTHERM_00377250

2. IMP:L-aspartate ligase (GDP-forming), EC 6.3.4.4
   H(+) + IMP(2-) + L-aspartate(1-) + GTP <=> 2 H(+) + GDP(2-) + N(6)-(1,2-dicarboxylatoethyl)-AMP(4-) + phosphate  (intracellular)
   Genes: TTHERM_00773690

3. Succinate-semialdehyde:NADP+ oxidoreductase, EC 1.2.1.16, 1.2.1.79
   2 H(+) + succinate(2-) + NADPH <=> 4-oxobutanoate + H2O + NADP(+)  (intracellular)
   Genes: TTHERM_00809400 or TTHERM_00857780 or TTHERM_01106130

4. L-Glutamate:NADP+ oxidoreductase (deaminating), EC 1.4.1.13, 1.4.1.2, 1.4.1.3, 1.4.1.4
   H2O + NADP(+) + L-glutamate <=> H(+) + NH4(+) + 2-oxoglutarate + NADPH  (intracellular)
   Genes: TTHERM_00787250 or TTHERM_01048110 or TTHERM_01049200 or TTHERM_00192090

5. L-Aspartate:2-oxoglutarate aminotransferase, EC 2.6.1.1
   oxaloacetate + L-glutamate <=> 2-oxoglutarate + L-aspartate(1-)  (intracellular)
   Genes: TTHERM_00192090 or TTHERM_01369760 or TTHERM_00302100

6. L-Alanine:2-oxoglutarate aminotransferase, EC 2.6.1.2
   pyruvate + L-glutamate <=> 2-oxoglutarate + L-alanine zwitterion  (intracellular)
   Genes: TTHERM_00302100 or TTHERM_00192090 or TTHERM_01369760

7. L-glutamate:NAD+ oxidoreductase (deaminating), EC 1.4.1.2, 1.4.1.3, 1.4.1.4
   H2O + NAD(+) + L-glutamate <=> H(+) + NADH(2-) + NH4(+) + 2-oxoglutarate  (intracellular)
   Genes: TTHERM_00787250 or TTHERM_01048110 or TTHERM_01049200 or TTHERM_00192090

8. L-glutamate:NAD+ oxidoreductase (transaminating), EC 1.4.1.14
   H(+) + NADH(2-) + 2-oxoglutarate + L-glutamine zwitterion <=> NAD(+) + 2 L-glutamate  (intracellular)
   Genes: TTHERM_00192090 or TTHERM_00787250 or TTHERM_01048110 or TTHERM_01049200

9. L-aspartate:L-glutamine amido-ligase (AMP-forming), EC 6.3.5.4
   H2O + ATP + L-glutamine zwitterion + L-aspartate(1-) <=> H(+) + diphosphate(3-) + AMP + L-asparagine zwitterion + L-glutamate  (intracellular)
   Genes: TTHERM_00052420

10. L-aspartate:ammonia ligase (AMP-forming), EC 6.3.1.1, 6.3.5.4
   H(+) + diphosphate(3-) + AMP + L-asparagine zwitterion <=> NH4(+) + ATP + L-aspartate(1-)  (intracellular)
   Genes: TTHERM_00052420

11. L-Asparagine amidohydrolase, EC 3.5.1.1, 3.5.1.38, 3.5.5.4
   NH4(+) + L-aspartate(1-) <=> L-asparagine zwitterion + H2O  (intracellular)
   Genes: TTHERM_00052420

12. L-alanine:oxaloacetate aminotransferase, EC 2.6.1.12
   pyruvate + L-aspartate(1-) <=> L-alanine zwitterion + oxaloacetate  (intracellular)
   Genes: TTHERM_00302100

13. L-Alanine:glyoxylate aminotransferase, EC 2.6.1.44
   pyruvate + glycine <=> L-alanine zwitterion + glyoxylate  (intracellular)
   Genes: TTHERM_00302100

14. L-Alanine:NAD+ oxidoreductase (deaminating), EC 1.4.1.1
   H2O + L-alanine zwitterion + NAD(+) <=> H(+) + NADH(2-) + NH4(+) + pyruvate  (intracellular)
   Genes: TTHERM_00302100

15. Succinate-semialdehyde:NAD+ oxidoreductase, EC 1.2.1.16, 1.2.1.24
   2 H(+) + NADH(2-) + succinate(2-) <=> 4-oxobutanoate + H2O + NAD(+)  (intracellular)
   Genes: TTHERM_00809400 or TTHERM_00857780 or TTHERM_01106130

16. (S)-1-pyrroline-5-carboxylate:NAD+ oxidoreductase, EC 1.5.1.-, 1.5.1.12
   2 H2O + (S)-1-pyrroline-5-carboxylate + NAD(+) <=> H(+) + NADH(2-) + L-glutamate  (intracellular)
   Genes: TTHERM_00822160

17. L-glutamate 1-carboxy-lyase (4-aminobutanoate-forming), EC 4.1.1.15, 4.1.1.19
   H(+) + L-glutamate <=> CO(2) + 4-aminobutanoate  (intracellular)
   Genes: TTHERM_00289080

18. L-Glutamate:ammonia ligase (ADP-forming), EC 6.3.1.2
   H(+) + L-glutamine zwitterion + ADP + phosphate <=> NH4(+) + ATP + L-glutamate  (intracellular)
   Genes: TTHERM_01084100 or TTHERM_01084110

19. (S)-1-pyrroline-5-carboxylate:NADP+ oxidoreductase, EC 1.5.1.12
   2 H2O + (S)-1-pyrroline-5-carboxylate + NADP(+) <=> H(+) + NADPH + L-glutamate  (intracellular)
   Genes: TTHERM_00822160

20. L-glutamine:D-fructose-6-phosphate isomerase (deaminating), EC 2.6.1.16
   L-glutamine zwitterion + beta-D-fructofuranose 6-phosphate(2-) <=> 2-ammonio-2-deoxy-D-glucopyranose 6-phosphate(1-) + L-glutamate  (intracellular)
   Genes: TTHERM_01005220 or TTHERM_00243730

21. L-Glutamine amidohydrolase, EC 1.4.1.13, 1.4.7.1, 3.5.1.2, 3.5.1.38, 4.3.3.6, 6.3.5.4, 6.3.5.5
   H2O + L-glutamine zwitterion <=> NH4(+) + L-glutamate  (intracellular)
   Genes: TTHERM_01084100 or TTHERM_01084110

22. L-Glutamate:NADP+ oxidoreductase (transaminating), EC 1.4.1.13
   H(+) + 2-oxoglutarate + L-glutamine zwitterion + NADPH <=> NADP(+) + 2 L-glutamate  (intracellular)
   Genes: TTHERM_00192090 or TTHERM_00787250 or TTHERM_01048110 or TTHERM_01049200

Genes: TTHERM_00377250, TTHERM_00773690, TTHERM_00052420, TTHERM_00192090, TTHERM_01369760, TTHERM_00302100, TTHERM_00809400, TTHERM_00857780, TTHERM_01106130, TTHERM_00787250, TTHERM_01048110, TTHERM_01049200, TTHERM_00289080, TTHERM_01084100, TTHERM_01084110, TTHERM_00822160, TTHERM_01005220, TTHERM_00243730